Serine biosynthesis in Candidatus Electrothrix communis

Genome GCA_030644725.1 (Thermodesulfobacteriota); 4 of 4 orthologous groups present.

- SerA, Phosphoglycerate dehydrogenase (COG0111; EC 1.1.1.95): QTN59_02225 (WLE97658.1, 399 aa), QTN59_06740 (WLE98528.1, 532 aa)
  (2R)-3-phosphoglycerate + NAD(+) = 3-phosphooxypyruvate + NADH + H(+)
- SerC, Phosphoserine aminotransferase (COG1932; EC 2.6.1.52): QTN59_03565 (WLE97917.1, 360 aa)
  (1) O-phospho-L-serine + 2-oxoglutarate = 3-phosphooxypyruvate + L-glutamate. (2) 4-(phosphooxy)-L-threonine + 2-oxoglutarate = (R)-3-hydroxy-2-oxo-4-phosphooxybutanoate + L-glutamate
- SerB, Phosphoserine phosphatase (COG0560; EC 3.1.3.3): QTN59_05740 (WLE98333.1, 218 aa)
  (1) O-phospho-L-serine + H2O = L-serine + phosphate. (2) O-phospho-D-serine + H2O = D-serine + phosphate
- GlyA, Glycine/serine hydroxymethyltransferase (COG0112; EC 2.1.2.1): QTN59_14175 (WLE95821.1, 417 aa)
  (6R)-5,10-methylene-5,6,7,8-tetrahydrofolate + glycine + H2O = (6S)-5,6,7,8-tetrahydrofolate + L-serine
